Organism: Arthrobacter cheniae. Proteins placed by automatic annotation (unreviewed entries).

Sub-pathway: L-glutamate 5-semialdehyde from L-glutamate
Step 1 of 2: glutamate 5-kinase (EC 2.7.2.11). Genes: proB (D6T63_11405, A0A3A5M0Z2)
  L-glutamate + ATP = L-glutamyl 5-phosphate + ADP [RHEA:14877]
Step 2 of 2: glutamate-5-semialdehyde dehydrogenase (EC 1.2.1.41). Genes: proA (D6T63_11400, A0A3A5MD22)
  L-glutamate 5-semialdehyde + phosphate + NADP(+) = L-glutamyl 5-phosphate + NADPH + H(+) [RHEA:19541]

Sub-pathway: L-proline from L-glutamate 5-semialdehyde
Step 1 of 1: pyrroline-5-carboxylate reductase (EC 1.5.1.2). Genes: proC (D6T63_01755, A0A3A5MAE0)
  L-proline + NADP(+) = (S)-1-pyrroline-5-carboxylate + NADPH + 2 H(+) [RHEA:14109]
  L-proline + NAD(+) = (S)-1-pyrroline-5-carboxylate + NADH + 2 H(+) [RHEA:14105]

Pathway: L-proline biosynthesis (amino-acid biosynthesis) in Arthrobacter cheniae.
